Organism: Patulibacter medicamentivorans. Proteins placed by automatic annotation (unreviewed entries).

Member: glycine hydroxymethyltransferase (EC 2.1.2.1). Genes: glyA (PAI11_16960, H0E4G5)
  (6R)-5,10-methylene-5,6,7,8-tetrahydrofolate + glycine + H2O = (6S)-5,6,7,8-tetrahydrofolate + L-serine [RHEA:15481]
Member: methylenetetrahydrofolate reductase (NADH) (EC 1.5.1.54); methylenetetrahydrofolate reductase [NAD(P)H] (EC 1.5.1.20). Genes: PAI11_24350 (H0E6I5)
  (6S)-5-methyl-5,6,7,8-tetrahydrofolate + NAD(+) = (6R)-5,10-methylene-5,6,7,8-tetrahydrofolate + NADH + H(+) [RHEA:19821]
Member: methenyltetrahydrofolate cyclohydrolase (EC 3.5.4.9); methylenetetrahydrofolate dehydrogenase (NADP(+)) (EC 1.5.1.5). Genes: folD (PAI11_04470, H0E0Y9)
  (6R)-5,10-methenyltetrahydrofolate + H2O = (6R)-10-formyltetrahydrofolate + H(+) [RHEA:23700]
  (6R)-5,10-methylene-5,6,7,8-tetrahydrofolate + NADP(+) = (6R)-5,10-methenyltetrahydrofolate + NADPH [RHEA:22812]

Pathway: tetrahydrofolate interconversion (one-carbon metabolism) in Patulibacter medicamentivorans.
